Transport, Outer Membrane in Corynebacterium callunae DSM 20147
Subsystem of EMBL GEMs Corynebacterium callunae DSM 20147, a genome-scale metabolic model of Corynebacterium callunae DSM 20147. It holds 11 reactions.
The model file names no subsystems; reactions are grouped by the subsystem or pathway that their identifiers have in BiGG, VMH, KEGG or MetaCyc, so a group may be only a fragment of its pathway.

- 4-Hydroxybenzaldehyde [extracellular space] ⇌ 4-Hydroxybenzaldehyde [periplasm]. 4-hydroxybenzaldehyde transport via diffusion (extracellular to periplasm), no gene assigned.
- Arsenate [extracellular space] ⇌ Arsenate [periplasm]. Arsenate transporter (extracellular to periplasm), no gene assigned.
- Benzoate [extracellular space] ⇌ Benzoate [periplasm]. Benzoate transport via diffusion (extracellular to periplasm), no gene assigned.
- Fe-enterobactin [extracellular space] + H+ [periplasm] → H+ [cytosol] + Fe-enterobactin [periplasm]. Fe-enterobactin transport via ton system (extracellular), no gene assigned.
- Hexadecanoate (n-C16:0) [extracellular space] → Hexadecanoate (n-C16:0) [periplasm]. Hexadecanoate transport via facilitated irreversible diffusion (extracellular to periplasm), no gene assigned.
- 4-Hydroxyphenylacetate [extracellular space] ⇌ 4-Hydroxyphenylacetate [periplasm]. 4-hydroxyphenylacetate transport via diffusion (extracellular to periplasm), no gene assigned.
- Protoheme [periplasm] → Protoheme [extracellular space]. Protoheme transport irreversible out via diffusion (periplasm to extracellular), no gene assigned.
- H+ [periplasm] + Salmochelin-S4-Fe-III [extracellular space] → H+ [cytosol] + Salmochelin-S4-Fe-III [periplasm]. Salmochelin S4 Fe III transport via ton system extracellular, no gene assigned.
- Uridine [extracellular space] ⇌ Uridine [periplasm]. Uridine transport via diffusion (extracellular to periplasm), no gene assigned.
- Vanillin [extracellular space] ⇌ Vanillin [periplasm]. Vanillin transport via diffusion  extracellular to periplasm, no gene assigned.
- Vanillate [extracellular space] ⇌ Vanillate [periplasm]. Vanillate transport via diffusion  extracellular to periplasm, no gene assigned.